D-phenylglycine degradation in Paragemmobacter aquarius
Subsystem of Gemmobacter-aquarius (paromita98/RECONSTRUCTION-OF-GENOME-SCALE-METABOLIC-MODEL), a genome-scale metabolic model of Paragemmobacter aquarius. It holds 8 reactions and 8 genes.

1. benzoylformate carboxy-lyase (benzaldehyde-forming) (rxn01294_c0), EC 4.1.1.7
   H+ + Benzoylformate => CO2 + Benzaldehyde  (cytosol)

2. Benzaldehyde:NAD+ oxidoreductase (rxn01032_c0), EC 1.2.1.29
   H2O + NAD + Benzaldehyde <=> 2 H+ + NADH + Benzoate  (cytosol)
   Genes: NZ_CP028918_1_1433937_1432510 or NZ_CP028918_1_2025746_2024340 or NZ_CP028918_1_2453757_2452324 or NZ_CP028918_1_498080_499537 or NZ_CP028918_1_542275_540935 or NZ_CP028918_1_722600_724018

3. 4-Hydroxybenzoylformate carboxy-lyase (rxn01933_c0), EC 4.1.1.7
   H+ + 4-Hydroxybenzoylformate => CO2 + p-Hydroxybenzaldehyde  (cytosol)

4. 4-hydroxybenzaldehyde:NAD+ oxidoreductase (rxn00957_c0), EC 1.2.1.28
   H2O + NAD + p-Hydroxybenzaldehyde <=> 2 H+ + NADH + 4-Hydroxybenzoate  (cytosol)
   Genes: NZ_CP028918_1_1433931_1432498 or NZ_CP028918_1_498080_499537 or NZ_CP028918_1_542245_540866 or NZ_CP028918_1_722600_724018

5. p-Methylbenzaldehyde:NADP+ oxidoreductase (rxn03601_c0), EC 1.2.1.28
   H2O + NADP + p-Tolualdehyde <=> 2 H+ + NADPH + Toluate  (cytosol)
   Genes: NZ_CP028918_1_1433931_1432498 or NZ_CP028918_1_498080_499537 or NZ_CP028918_1_542245_540866

6. rxn03934 (rxn03934_c0), EC 1.2.1.28
   H2O + NADP + o-Tolualdehyde <=> 2 H+ + NADPH + o-Toluate  (cytosol)
   Genes: NZ_CP028918_1_1433931_1432498 or NZ_CP028918_1_498080_499537 or NZ_CP028918_1_542245_540866

7. rxn03935 (rxn03935_c0), EC 1.2.1.28
   H2O + NADP + m-Tolualdehyde <=> 2 H+ + NADPH + m-toluate  (cytosol)
   Genes: NZ_CP028918_1_1433931_1432498 or NZ_CP028918_1_498080_499537 or NZ_CP028918_1_542245_540866

8. 3-hydroxybenzaldehyde:NAD+ oxidoreductase (rxn07482_c0), EC 1.2.1.28
   H2O + NAD + 3-Hydroxybenzaldehyde <=> 2 H+ + NADH + 3-Hydroxybenzoate  (cytosol)
   Genes: NZ_CP028918_1_1433931_1432498 or NZ_CP028918_1_498080_499537 or NZ_CP028918_1_542245_540866 or NZ_CP028918_1_722600_724018